# Antigen processing and presentation - Myotis yumanensis (Yuma myotis)
KEGG pathway myum04612
Organism: Myotis yumanensis (Yuma myotis) (Eukaryotes > Animals > Mammals > Chiroptera)
Derived from the reference map by orthology, which does not show that the pathway is active here.
Class: Organismal Systems > Immune system

Interactions and regulation (reference wiring, genes placed by orthology)
* Key: -> activation, -| inhibition, => induced expression, =| repressed expression, --- binding, -+- dissociation, ..> indirect effect, -/- lost interaction, ... state change.
* IFNG -> PSME1/PSME3
* TNF -> PSME1/PSME3
* TAPBP --- 138999556 [MHC1]/138999557 [MHC1]/139012425 [MHC1]; TAP1/TAP2
* 138999556 [MHC1]/138999557 [MHC1]/139012425 [MHC1] ... 138999556 [MHC1]/138999557 [MHC1]/139012425 [MHC1]
* 138999556 [MHC1]/138999557 [MHC1]/139012425 [MHC1] -> KLRD1/139005669 [KLRC1]
* CD8A/CD8B --- 138999556 [MHC1]/138999557 [MHC1]/139012425 [MHC1]
* CTSB/CTSS -> CD74
* CD74 ... CD74
* 139012600 [MHC2] group (139012600 [MHC2], 139012601 [MHC2], 139012602 [MHC2], 139012604 [MHC2], 139012605 [MHC2], 139012606 [MHC2], 139012607 [MHC2], 139012608 [MHC2], 139012635 [MHC2], 139012640 [MHC2], 139012644 [MHC2], 139012645 [MHC2], 139012647 [MHC2], 139012648 [MHC2], 139012649 [MHC2], 139012650 [MHC2], 139012651 [MHC2], 139013270 [MHC2], 139013271 [MHC2], 139013272 [MHC2], 139013273 [MHC2]) -> CD74
* CD4 --- 139012600 [MHC2] group
* CIITA -> RFX5/RFXANK/RFXAP; CREB1; NFYA/NFYB/NFYC
* 139012600 [MHC2] group ... 139012600 [MHC2] group

Genes
* CTSB (139010696): (RefSeq) cathepsin B [K01363; EC 3.4.22.1]
* CTSS (138995607): cathepsin S [K01368; EC 3.4.22.27]
* TNF (139013297): tumor necrosis factor isoform X1 [K03156]
* HSPA8 (138998029): (RefSeq) heat shock cognate 71 kDa protein [K03283]
* HSPA1B (139012690): (RefSeq) heat shock 70 kDa protein 1B [K03283]
* 139012691: heat shock 70 kDa protein 1 [K03283]
* 139012692: heat shock 70 kDa protein 1-like [K03283]
* 139009179: heat shock protein HSP 90-alpha [K04079]
* 139010135: heat shock protein HSP 90-alpha [K04079]
* HSP90AB1 (139012474): (RefSeq) heat shock protein HSP 90-beta [K04079]
* IFNG (139005391): (RefSeq) interferon gamma [K04687]
* TAP1 (139012636): ATP-binding cassette, subfamily B (MDR/TAP), member 2 [K05653; EC 7.4.2.14]
* TAP2 (139012639): ATP-binding cassette, subfamily B (MDR/TAP), member 3 [K05654; EC 7.4.2.14]
* CREB1 (139014962): cyclic AMP-responsive element-binding protein 1 [K05870]
* CD4 (139005705): T-cell surface glycoprotein CD4 [K06454]
* CD8A (139020075): T-cell surface glycoprotein CD8 alpha chain [K06458]
* CD8B (139019495): T-cell surface glycoprotein CD8 beta chain [K06459]
* CD74 (139010322): CD74 antigen [K06505]
* KLRD1 (139005673): killer cell lectin-like receptor subfamily D member 1 [K06516]
* 139005669: NKG2-A/NKG2-B type II integral membrane protein-like [K06541]
* PSME1 (139018277): proteasome activator subunit 1 (PA28 alpha) [K06696]
* PSME3 (138993947): proteasome activator subunit 3 (PA28 gamma) [K06698]
* 138999556: saoe class I histocompatibility antigen, A alpha chain-like [K06751]
* 138999557: class I histocompatibility antigen, Gogo-B*0102 alpha chain-like isoform X1 [K06751]
* 139012425: patr class I histocompatibility antigen, A-126 alpha chain-like isoform X1 [K06751]
* 139012600: MHC class II antigen [K06752]
* 139012601: MHC class II antigen [K06752]
* 139012602: MHC class II antigen [K06752]
* 139012604: MHC class II antigen [K06752]
* 139012605: MHC class II antigen [K06752]
* 139012606: MHC class II antigen [K06752]
* 139012607: MHC class II antigen [K06752]
* 139012608: MHC class II antigen [K06752]
* 139012635: MHC class II antigen [K06752]
* 139012640: MHC class II antigen [K06752]
* 139012644: MHC class II antigen [K06752]
* 139012645: MHC class II antigen [K06752]
* 139012647: MHC class II antigen [K06752]
* 139012648: MHC class II antigen [K06752]
* 139012649: MHC class II antigen [K06752]
* 139012650: MHC class II antigen [K06752]
* 139012651: MHC class II antigen [K06752]
* 139013270: MHC class II antigen [K06752]
* 139013271: MHC class II antigen [K06752]
* 139013272: MHC class II antigen [K06752]
* 139013273: MHC class II antigen [K06752]
* CANX (139011293): (RefSeq) calnexin [K08054]
* B2M (139015980): beta-2-microglobulin [K08055]
* PDIA3 (139016104): (RefSeq) protein disulfide-isomerase A3 [K08056; EC 5.3.4.1]
* CALR (139011040): calreticulin [K08057]
* TAPBP (139012623): TAP binding protein (tapasin) [K08058]
* IFI30 (139009936): interferon, gamma-inducible protein 30 [K08059]
* CIITA (139009057): MHC class II transactivator [K08060; EC 2.7.11.1]
* RFX5 (138995472): regulatory factor X 5 [K08061]
* RFXANK (139011163): regulatory factor X-associated ankyrin-containing protein [K08062]
* RFXAP (139006706): regulatory factor X-associated protein [K08063]
* NFYA (139012530): nuclear transcription factor Y, alpha [K08064]
* NFYB (139007471): nuclear transcription Y subunit beta [K08065]
* NFYC (139003317): nuclear transcription factor Y, gamma [K08066]
* HSPA4 (139010492): heat shock 70kDa protein 4 [K09489]
* HSPA5 (139020776): (RefSeq) endoplasmic reticulum chaperone BiP [K09490; EC 5.6.1.10]
* HSPA2 (139012463): (RefSeq) heat shock-related 70 kDa protein 2 [K26598]
* TAPBPL (139007408): tapasin-related protein [K28445]
